Organism: Ascochyta rabiei. Proteins placed by automatic annotation (unreviewed entries).

Sub-pathway: lanosterol from farnesyl diphosphate
Step 1 of 3: squalene synthase (EC 2.5.1.21). Genes: ST47_g9109 (A0A162XL05)
  2 (2E,6E)-farnesyl diphosphate + NADPH + H(+) = squalene + 2 diphosphate + NADP(+) [RHEA:32295]
  2 (2E,6E)-farnesyl diphosphate + NADH + H(+) = squalene + 2 diphosphate + NAD(+) [RHEA:32299]
Step 2 of 3: squalene monooxygenase (EC 1.14.14.17). Genes: ST47_g1983 (A0A163K9Q5)
  squalene + reduced [NADPH--hemoprotein reductase] + O2 = (S)-2,3-epoxysqualene + oxidized [NADPH--hemoprotein reductase] + H2O + H(+) [RHEA:25282]

Pathway: lanosterol biosynthesis (terpene metabolism) in Ascochyta rabiei.
